Glycine biosynthesis in Zeimonas arvi

Class: Amino-acid biosynthesis. Proteins placed by automatic annotation (unreviewed entries).

Sub-pathway: glycine from L-serine
Step 1 of 1: glycine hydroxymethyltransferase (EC 2.1.2.1). Genes: glyA (FHP08_10085, A0A5C8NZG2)
  (6R)-5,10-methylene-5,6,7,8-tetrahydrofolate + glycine + H2O = (6S)-5,6,7,8-tetrahydrofolate + L-serine [RHEA:15481]
